One subsystem of AGORA2 Dorea formicigenerans ERR2230157, a genome-scale metabolic model of Dorea formicigenerans ERR2230157, version 2.01: 18 reactions.

- chorismate => 4-hydroxybenzoate + Pyruvate in the cytosol. Chorismate pyruvate lyase (EC 4.1.3.40), no gene assigned.
- 4-hydroxybenzoate + all-trans-Octaprenyl diphosphate => 3-Octaprenyl-4-hydroxybenzoate + Diphosphate in the cytosol. Hydroxybenzoate octaprenyltransferase (EC 2.5.1.39), no gene assigned.
- 3-Octaprenyl-4-hydroxybenzoate + H+ => 2-Octaprenylphenol + CO2 in the cytosol. Octaprenyl-hydroxybenzoate decarboxylase (EC 4.1.1.-), no gene assigned.
- 2-Octaprenylphenol + 2 ATP + 3 H2O + NAD+ => 2-Octaprenyl-6-hydroxyphenol + 2 ADP + 3 H+ + NADH + 2 phosphate in the cytosol. 2-Octaprenylphenol hydroxylase (anaerobic), no gene assigned.
- 2-Octaprenyl-6-hydroxyphenol + S-Adenosyl-L-methionine => 2-Octaprenyl-6-methoxyphenol + S-Adenosyl-L-homocysteine + H+ in the cytosol. 2-octaprenyl-6-hydroxyphenol methylase (EC 2.1.1.222, 2.1.1.64), no gene assigned.
- 2-Octaprenyl-6-methoxyphenol + 2 ATP + 3 H2O + NAD+ => 2-Octaprenyl-6-methoxy-1,4-benzoquinol + 2 ADP + 3 H+ + NADH + 2 phosphate in the cytosol. 2-octaprenyl-6-methoxyphenol hydroxylase (anaerobic) (EC 1.14.13.-), no gene assigned.
- 2-Octaprenyl-6-methoxy-1,4-benzoquinol + S-Adenosyl-L-methionine => 2-Octaprenyl-3-methyl-6-methoxy- 1,4-benzoquinol + S-Adenosyl-L-homocysteine + H+ in the cytosol. 2-Octaprenyl-6-methoxy-benzoquinol methylase (EC 2.1.1.201), no gene assigned.
- 2-Octaprenyl-3-methyl-6-methoxy- 1,4-benzoquinol + 2 ATP + 3 H2O + NAD+ => 2-Octaprenyl-3-methyl-5-hydroxy-6-methoxy-1,4-benzoquinol + 2 ADP + 3 H+ + NADH + 2 phosphate in the cytosol. 2-Octaprenyl-3-methyl-6-methoxy-1,4-benzoquinol hydroxylase (anaerobic) (EC 1.14.13.-), no gene assigned.
- 2-Octaprenyl-3-methyl-5-hydroxy-6-methoxy-1,4-benzoquinol + S-Adenosyl-L-methionine => S-Adenosyl-L-homocysteine + H+ + Ubiquinol-8 in the cytosol. 3-Dimethylubiquinonol 3-methyltransferase (EC 2.1.1.64), no gene assigned.
- S-Adenosyl-L-homocysteine + H+ + Menaquinone 7 => 2-Demethylmenaquinone 7 + S-Adenosyl-L-methionine in the cytosol. S-adenosylmethione:2-demthylmenaquinone methyltransferase (menaquinone 7), reversed (EC 2.1.1.163), no gene assigned.
- 2-Demethylmenaquinone 7 + CO2 + NADH + Diphosphate => 1,4-Dihydroxy-2-naphthoate + all-trans-Heptaprenyl diphosphate + NAD+ in the cytosol. 1,4-dihydroxy-2-naphthoate polyprenyltransferase (EC 2.5.1.74), no gene assigned.
- 1,4-Dihydroxy-2-naphthoate + H+ + all-trans-Octaprenyl diphosphate => 2-Demethylmenaquinol 8 + CO2 + Diphosphate in the cytosol. 1,4-dihydroxy-2-naphthoate octaprenyltransferase (EC 2.5.1.74), no gene assigned.
- 2-Demethylmenaquinol 8 + S-Adenosyl-L-methionine => S-Adenosyl-L-homocysteine + H+ + Menaquinol 8 in the cytosol. S-adenosylmethione:2-demthylmenaquinole methyltransferase (menaquinone 8) (EC 2.1.1.163), no gene assigned.
- 2-Oxoglutarate + H+ + Isochorismate <=> 2-Succinyl-6-hydroxy-2,4-cyclohexadiene-1-carboxylate + CO2 + Pyruvate in the cytosol. 2 succinyl 6 hydroxy 2 4 cyclohexadiene 1 carboxylate synthase (EC 4.2.99.20, 2.2.1.9), no gene assigned.
- 2-Succinyl-6-hydroxy-2,4-cyclohexadiene-1-carboxylate => H2O + o-Succinylbenzoate in the cytosol. O-succinylbenzoate-CoA synthase (EC 4.2.1.-), no gene assigned.
- ATP + CoA + o-Succinylbenzoate => AMP + Diphosphate + O-Succinylbenzoyl-CoA in the cytosol. o-succinylbenzoate-CoA ligase (EC 6.2.1.26), no gene assigned.
- O-Succinylbenzoyl-CoA => CoA + 1,4-Dihydroxy-2-naphthoate in the cytosol. naphthoate synthase (EC 4.1.3.36), no gene assigned.
- chorismate <=> Isochorismate in the cytosol. isochorismate synthase (EC 5.4.99.6), no gene assigned.

Subsystem: Ubiquinone and other terpenoid-quinone biosynthesis